L-leucine biosynthesis in Gloeothece citriformis PCC 7424

Class: Amino-acid biosynthesis. Proteins placed by automatic annotation (unreviewed entries).

Sub-pathway: L-leucine from 3-methyl-2-oxobutanoate
Step 2 of 4: 3-isopropylmalate dehydratase (EC 4.2.1.33). Genes: PCC7424_3629 (B7KHR8)
  (2R,3S)-3-isopropylmalate = (2S)-2-isopropylmalate [RHEA:32287]
Step 3 of 4: 3-isopropylmalate dehydrogenase (EC 1.1.1.85). Genes: leuB (PCC7424_4657, B7KBP1)
  (2R,3S)-3-isopropylmalate + NAD(+) = 4-methyl-2-oxopentanoate + CO2 + NADH [RHEA:32271]
Step 4 of 4: branched-chain-amino-acid transaminase (EC 2.6.1.42). Genes: ilvE (PCC7424_4800, B7KD36)
  L-leucine + 2-oxoglutarate = 4-methyl-2-oxopentanoate + L-glutamate [RHEA:18321]
  L-valine + 2-oxoglutarate = 3-methyl-2-oxobutanoate + L-glutamate [RHEA:24813]
  L-isoleucine + 2-oxoglutarate = (S)-3-methyl-2-oxopentanoate + L-glutamate [RHEA:24801]
